Glycolysis / Gluconeogenesis in Mannheimia haemolytica M42548
Subsystem of EMBL GEMs Mannheimia haemolytica M42548, a genome-scale metabolic model of Mannheimia haemolytica M42548. It holds 21 reactions and 25 genes.
The model file names no subsystems; reactions are grouped by the subsystem or pathway that their identifiers have in BiGG, VMH, KEGG or MetaCyc, so a group may be only a fragment of its pathway.

1. Alcohol dehydrogenase (ethanol, NADP) (ALCD2y), EC 1.1.1.1, 1.1.1.184, 1.1.1.2
   Ethanol + Nicotinamide adenine dinucleotide phosphate <=> Acetaldehyde + H+ + Nicotinamide adenine dinucleotide phosphate - reduced  (cytosol)
   Genes: CKG22_RS01630

2. Enolase (ENO), EC 4.2.1.11
   D-Glycerate 2-phosphate <=> H2O + Phosphoenolpyruvate  (cytosol)
   Genes: eno

3. Pyruvate kinase (PYK), EC 2.7.1.40
   ADP + H+ + Phosphoenolpyruvate => ATP + Pyruvate  (cytosol)
   Genes: pyk or CKG22_RS01115

4. Pyruvate dehydrogenase (PDH), EC 2.3.1.12
   Coenzyme A + Nicotinamide adenine dinucleotide + Pyruvate => Acetyl-CoA + CO2 + Nicotinamide adenine dinucleotide - reduced  (cytosol)
   Genes: lpdA and aceF and aceE

5. Glucose-1-phosphatase (G1PPpp), EC 3.1.3.10
   D-Glucose 1-phosphate + H2O => D-Glucose + Phosphate  (periplasm)
   Genes: WP_015484129.1 or CKG22_RS14695

6. Glucose 6 phosphate isomerase (G6PI3), EC 5.3.1.9
   Beta D glucose 6 phosphate <=> D-Fructose 6-phosphate  (cytosol)

7. Phosphofructokinase (PFK), EC 2.7.1.11
   ATP + D-Fructose 6-phosphate => ADP + D-Fructose 1,6-bisphosphate + H+  (cytosol)
   Genes: pfkA

8. Fructose-bisphosphate aldolase (FBA), EC 4.1.2.13
   D-Fructose 1,6-bisphosphate <=> Dihydroxyacetone phosphate + Glyceraldehyde 3-phosphate  (cytosol)
   Genes: fbaA

9. Triose-phosphate isomerase (TPI), EC 5.3.1.1
   Dihydroxyacetone phosphate <=> Glyceraldehyde 3-phosphate  (cytosol)
   Genes: tpiA

10. Glyceraldehyde-3-phosphate dehydrogenase (GAPD), EC 1.2.1.59
   Glyceraldehyde 3-phosphate + Nicotinamide adenine dinucleotide + Phosphate <=> 3-Phospho-D-glyceroyl phosphate + H+ + Nicotinamide adenine dinucleotide - reduced  (cytosol)
   Genes: gap

11. Phosphoglycerate kinase (PGK), EC 2.7.2.3
   3-Phospho-D-glycerate + ATP <=> 3-Phospho-D-glyceroyl phosphate + ADP  (cytosol)
   Genes: CKG22_RS03815

12. Fructose-bisphosphatase (FBP), EC 3.1.3.11
   D-Fructose 1,6-bisphosphate + H2O => D-Fructose 6-phosphate + Phosphate  (cytosol)
   Genes: fbp or WP_006253554.1

13. Glucose-6-phosphate isomerase (PGI), EC 5.3.1.9
   D-Glucose 6-phosphate <=> D-Fructose 6-phosphate  (cytosol)
   Genes: pgi

14. Phosphoglycerate mutase (PGM), EC 5.4.2.12
   D-Glycerate 2-phosphate <=> 3-Phospho-D-glycerate  (cytosol)
   Genes: CKG22_RS04870 or CKG22_RS05355 or ilvY

15. Glucose-1-phosphatase (G1PP), EC 3.1.3.10
   D-Glucose 1-phosphate + H2O => D-Glucose + Phosphate  (cytosol)
   Genes: WP_015484129.1

16. 1,4-alpha-glucan branching enzyme (glycogen -> bglycogen) (GLBRAN2), EC 2.4.1.18
   Glycogen => Branching glycogen  (cytosol)
   Genes: glgB

17. Glycogen phosphorylase (GLCP2), EC 2.4.1.1
   Branching glycogen + Phosphate => D-Glucose 1-phosphate  (cytosol)
   Genes: malP

18. Glucose-1-phosphate adenylyltransferase (GLGC), EC 2.7.7.27
   ATP + D-Glucose 1-phosphate + H+ => ADPglucose + Diphosphate  (cytosol)
   Genes: glgC

19. Glycogen synthase (ADPGlc) (GLCS1), EC 2.4.1.21
   ADPglucose => ADP + Glycogen + H+  (cytosol)
   Genes: glgA

20. Glycogen phosphorylase (GLCP)
   Glycogen + Phosphate => D-Glucose 1-phosphate  (cytosol)
   Genes: malP

21. Glycogen debranching enzyme (bglycogen -> glycogen) (GLDBRAN2), EC 2.4.1.18
   Branching glycogen => Glycogen  (cytosol)
   Genes: glgX